Organism: Aureimonas pseudogalii. Proteins placed by automatic annotation (unreviewed entries).

Sub-pathway: (S)-tetrahydrodipicolinate from L-aspartate
Step 1 of 4: aspartate kinase (EC 2.7.2.4). Genes: GGR04_000045 (A0A7W6EEB5)
  L-aspartate + ATP = 4-phospho-L-aspartate + ADP [RHEA:23776]
Step 2 of 4: aspartate-semialdehyde dehydrogenase (EC 1.2.1.11). Genes: asd (GGR04_000351, A0A7W6H2D6)
  L-aspartate 4-semialdehyde + phosphate + NADP(+) = 4-phospho-L-aspartate + NADPH + H(+) [RHEA:24284]
Step 3 of 4: 4-hydroxy-tetrahydrodipicolinate synthase (EC 4.3.3.7). Genes: dapA (GGR04_002794, A0A7W6MKC6)
  L-aspartate 4-semialdehyde + pyruvate = (2S,4S)-4-hydroxy-2,3,4,5-tetrahydrodipicolinate + H2O + H(+) [RHEA:34171]
Step 4 of 4: 4-hydroxy-tetrahydrodipicolinate reductase (EC 1.17.1.8). Genes: dapB (GGR04_003889, A0A7W6MLQ3)
  (S)-2,3,4,5-tetrahydrodipicolinate + NADP(+) + H2O = (2S,4S)-4-hydroxy-2,3,4,5-tetrahydrodipicolinate + NADPH + H(+) [RHEA:35331]
  (S)-2,3,4,5-tetrahydrodipicolinate + NAD(+) + H2O = (2S,4S)-4-hydroxy-2,3,4,5-tetrahydrodipicolinate + NADH + H(+) [RHEA:35323]

Sub-pathway: LL-2,6-diaminopimelate from (S)-tetrahydrodipicolinate (succinylase route)
Step 1 of 3: 2,3,4,5-tetrahydropyridine-2,6-dicarboxylate N-succinyltransferase (EC 2.3.1.117). Genes: dapD (GGR04_000288, A0A7W6H2U9)
  (S)-2,3,4,5-tetrahydrodipicolinate + succinyl-CoA + H2O = (S)-2-succinylamino-6-oxoheptanedioate + CoA [RHEA:17325]
Step 3 of 3: succinyl-diaminopimelate desuccinylase (EC 3.5.1.18). Genes: dapE (GGR04_000291, A0A7W6H2B8)
  N-succinyl-(2S,6S)-2,6-diaminopimelate + H2O = (2S,6S)-2,6-diaminopimelate + succinate [RHEA:22608]

Sub-pathway: DL-2,6-diaminopimelate from LL-2,6-diaminopimelate
Step 1 of 1: diaminopimelate epimerase (EC 5.1.1.7). Genes: dapF (GGR04_003807, A0A7W6H7A7)
  (2S,6S)-2,6-diaminopimelate = meso-2,6-diaminopimelate [RHEA:15393]

Sub-pathway: L-lysine from DL-2,6-diaminopimelate
Step 1 of 1: diaminopimelate decarboxylase (EC 4.1.1.20). Genes: lysA (GGR04_000101, A0A7W6E7Q3)
  meso-2,6-diaminopimelate + H(+) = L-lysine + CO2 [RHEA:15101]

Pathway: L-lysine biosynthesis via DAP pathway (amino-acid biosynthesis) in Aureimonas pseudogalii.
